Ergosterol biosynthesis in Aspergillus chevalieri

Class: Steroid metabolism. Proteins placed by automatic annotation (unreviewed entries).

Other members. Genes: ERG2 (ACHE_11623A, A0A7R7VGE9)
